A KEGG organism pathway
Organism: Mesotoga prima (Prokaryotes > Bacteria > Thermotogota > Mesotoga)
Derived from the reference map by orthology, which does not show that the pathway is active here.

## Reactions
  D-Glucose 1-phosphate <=> D-Glucose 6-phosphate (R08639, EC 5.4.2.2). Catalysed by phosphoglucomutase: Theba_0662, Theba_1445.
  1D-myo-Inositol 3-phosphate => myo-Inositol. 1D-myo-Inositol 3-phosphate + H2O <=> myo-Inositol + Orthophosphate (R01187, EC 3.1.3.25). Catalysed by myo-inositol-1(or 4)-monophosphatase: Theba_1261.
  D-Glucose => D-Glucose 6-phosphate. ATP + D-Glucose <=> ADP + D-Glucose 6-phosphate (R00299, EC 2.7.1.2). Catalysed by glucokinase: Theba_0709, Theba_1434.

Name of this pathway: Streptomycin biosynthesis - Mesotoga prima
KEGG pathway mpg00521
Class: Metabolism > Biosynthesis of other secondary metabolites
